N-acetylmuramate degradation in Lentzea flaviverrucosa

Class: Amino-sugar metabolism. Proteins placed by automatic annotation (unreviewed entries).

Member: N-acetylmuramic acid 6-phosphate etherase (EC 4.2.1.126). Genes: murQ (SAMN05216195_113133, A0A1H9X2H5)
  N-acetyl-D-muramate 6-phosphate + H2O = N-acetyl-D-glucosamine 6-phosphate + (R)-lactate [RHEA:26410]
